Organism: Halanaerobium hydrogeniformans. Proteins placed by automatic annotation (unreviewed entries).

Member: galactokinase (EC 2.7.1.6). Genes: galK (Halsa_0118, E4RNE0)
  alpha-D-galactose + ATP = alpha-D-galactose 1-phosphate + ADP + H(+) [RHEA:13553]
Member: UDP-glucose--hexose-1-phosphate uridylyltransferase (EC 2.7.7.12). Genes: galT (Halsa_0119, E4RNE1), galT (Halsa_0501, E4RPU0)
  alpha-D-galactose 1-phosphate + UDP-alpha-D-glucose = alpha-D-glucose 1-phosphate + UDP-alpha-D-galactose [RHEA:13989]
Member: UDP-glucose 4-epimerase (EC 5.1.3.2). Genes: Halsa_0117 (E4RND9)
  UDP-alpha-D-glucose = UDP-alpha-D-galactose [RHEA:22168]

Pathway: galactose metabolism (carbohydrate metabolism) in Halanaerobium hydrogeniformans.
